Lipopolysaccharide biosynthesis in Flavobacterium psychrophilum JIP02/86

Class: Bacterial outer membrane biogenesis. Proteins placed by automatic annotation (unreviewed entries).

Member: 3-deoxy-8-phosphooctulonate synthase (EC 2.5.1.55). Genes: kdsA (FP0501, A6GWY4)
  D-arabinose 5-phosphate + phosphoenolpyruvate + H2O = 3-deoxy-alpha-D-manno-2-octulosonate-8-phosphate + phosphate [RHEA:14053]
